Organism: Lupinus albus
Source: MapMan bin assignment (PLAZA 5.0)

Mercaptopyruvate sulfurtransferase (1):
Lalb_Chr25g0284691

Sulfur carrier protein (2):
Lalb_Chr10g0097581, Lalb_Chr17g0340031

Adenylyltransferase (1):
Lalb_Chr17g0348661

TRNA thiouridylase complex (2):
Lalb_Chr23g0264921, Lalb_Chr25g0287121

MapMan bin: RNA processing > RNA modification > thiolation > CTU1-URM1 pathway
Identifier: 16.5.5.1
Parent bin: RNA processing > RNA modification > thiolation
Child terms with annotated genes: RNA processing > RNA modification > thiolation > CTU1-URM1 pathway > mercaptopyruvate sulfurtransferase (MST/RDH) (1); RNA processing > RNA modification > thiolation > CTU1-URM1 pathway > sulfur carrier protein (URM1) (2); RNA processing > RNA modification > thiolation > CTU1-URM1 pathway > adenylyltransferase (CNX5) (1); RNA processing > RNA modification > thiolation > CTU1-URM1 pathway > CTU1-CTU2 tRNA thiouridylase complex (2)
